Pyridoxal 5'-phosphate salvage in Cupriavidus plantarum

Class: Cofactor metabolism. Proteins placed by automatic annotation (unreviewed entries).

Sub-pathway: pyridoxal 5'-phosphate from pyridoxine 5'-phosphate
Step 1 of 1: pyridoxal 5'-phosphate synthase (EC 1.4.3.5). Genes: pdxH (C7419_1012114, A0A316F1N9)
  pyridoxine 5'-phosphate + O2 = pyridoxal 5'-phosphate + H2O2 [RHEA:15149]
  pyridoxamine 5'-phosphate + O2 + H2O = pyridoxal 5'-phosphate + H2O2 + NH4(+) [RHEA:15817]
